Glycosphingolipid biosynthesis - globo series in Brachypodium distachyon
Subsystem of Path2Models BMID000000141856, a genome-scale metabolic model of Brachypodium distachyon. It holds 2 reactions and 9 genes.
The model assigns no subsystems; reactions are grouped by the KEGG pathway of their KEGG reaction, so a group may be only a fragment of its pathway. Arrows are two-way because the pipeline did not curate directions.

reaction | equation | compartment | EC | gene rule | PMID
MNXR15589_i: Trihexosylceramide N-acetylhexosaminohydrolase | H2O + N-acetyl-beta-D-galactosaminyl-(1->3)-alpha-D-galactosyl-(1->4)-beta-D-galactosyl-(1->4)-beta-D-glucosyl-(1<->1)-ceramide <=> N-acetyl-D-galactosamine + alpha-D-galactosyl-(1->4)-beta-D-galactosyl-(1->4)-D-glucosyl-(1<->1)-ceramide | intracellular | 3.2.1.52 | LOC100823062 or LOC100827516 or LOC100835003 or LOC100838983 or LOC100839540 or LOC100846863 | -
MNXR35875_i: Trihexosylceramide galactohydrolase | lactosyl-N-acylsphingosine + D-galactopyranose <=> H2O + alpha-D-galactosyl-(1->4)-beta-D-galactosyl-(1->4)-D-glucosyl-(1<->1)-ceramide | intracellular | 3.2.1.22, 3.2.1.47 | LOC100829566 or LOC100831151 or LOC100831756 | -

Genes: LOC100823062, LOC100827516, LOC100835003, LOC100838983, LOC100839540, LOC100846863, LOC100829566, LOC100831151, LOC100831756